Pathway: Nicotinate and nicotinamide metabolism - Weissella jogaejeotgali
KEGG pathway wjo00760
Organism: Weissella jogaejeotgali (Prokaryotes > Bacteria > Bacilli > Weissella)
Projected from a reference pathway through KEGG orthologs, so not all of it need apply to this organism.
Only part of this genome's gene assignments is listed here.
Class: Metabolism > Metabolism of cofactors and vitamins

Reactions:
* Nicotinate D-ribonucleotide <=> Deamino-NAD+. ATP + Nicotinate D-ribonucleotide <=> Diphosphate + Deamino-NAD+ (R03005, EC 2.7.7.18). Catalysed by nicotinate-nucleotide adenylyltransferase: FOL01_1488.
* Deamino-NAD+ => NAD+. ATP + Deamino-NAD+ + Ammonia <=> AMP + Diphosphate + NAD+ (R00189, EC 6.3.1.5). Catalysed by NAD+ synthase: FOL01_1693.
* Succinate semialdehyde => Succinate. Succinate semialdehyde + NAD+ + H2O <=> Succinate + NADH + H+ (R00713, EC 1.2.1.16). Catalysed by succinate-semialdehyde dehydrogenase / glutarate-semialdehyde dehydrogenase: FOL01_0223, FOL01_0876, FOL01_1877.
* Succinate semialdehyde => Succinate. Succinate semialdehyde + NADP+ + H2O <=> Succinate + NADPH + H+ (R00714, EC 1.2.1.16, 1.2.1.79). Catalysed by succinate-semialdehyde dehydrogenase / glutarate-semialdehyde dehydrogenase: FOL01_0223, FOL01_0876, FOL01_1877.
* Nicotinate D-ribonucleotide <=> Nicotinate. Nicotinate D-ribonucleotide + Diphosphate + ADP + Orthophosphate <=> Nicotinate + 5-Phospho-alpha-D-ribose 1-diphosphate + ATP + H2O + H+ (R01724, EC 6.3.4.21). Catalysed by nicotinate phosphoribosyltransferase: FOL01_1694.
* Nicotinate D-ribonucleotide => Nicotinate D-ribonucleoside. Nicotinate D-ribonucleotide + H2O <=> Nicotinate D-ribonucleoside + Orthophosphate (R03346, EC 3.1.3.5). Catalysed by 5'-nucleotidase: FOL01_0245.
* Nicotinamide D-ribonucleotide <=> NAD+. ATP + Nicotinamide D-ribonucleotide <=> Diphosphate + NAD+ (R00137, EC 2.7.7.18). Catalysed by nicotinate-nucleotide adenylyltransferase: FOL01_1488.
* NAD+ => NADP+. ATP + NAD+ <=> ADP + NADP+ (R00104, EC 2.7.1.23). Catalysed by NAD+ kinase: FOL01_1219.
* NAD+ => Nicotinamide. NAD+ + Histone N6-acetyl-L-lysine + H2O <=> Nicotinamide + Histone-L-lysine + O-Acetyl-ADP-ribose + H+ (R10633, EC 2.3.1.286). Catalysed by NAD-dependent protein deacetylase/lipoamidase: FOL01_0022.
* NAD+ => Nicotinamide. NAD+ + Protein N6-acetyl-L-lysine + H2O <=> Nicotinamide + Protein lysine + O-Acetyl-ADP-ribose + H+ (R10634, EC 2.3.1.286). Catalysed by NAD-dependent protein deacetylase/lipoamidase: FOL01_0022.
* Nicotinamide D-ribonucleotide => Nicotinate D-ribonucleotide. Nicotinamide D-ribonucleotide + H2O <=> Nicotinate D-ribonucleotide + Ammonia (R02322, EC 3.5.1.42). Catalysed by nicotinamide-nucleotide amidase: FOL01_0696.
* Nicotinamide D-ribonucleotide => Nicotinamide-beta-riboside. Nicotinamide D-ribonucleotide + H2O <=> Nicotinamide-beta-riboside + Orthophosphate (R02323, EC 3.1.3.5). Catalysed by 5'-nucleotidase: FOL01_0245.
